Pyrimidine salvage in Clostridium innocuum ATCC 14501

Genome GCF_012317185.1 (Erysipelotrichia); 10 of 11 orthologous groups present.

- Cdd, Cytidine deaminase (COG0295; EC 3.5.4.5): G4D54_RS10590 (WP_002609090.1, 136 aa)
  (1) cytidine + H2O + H(+) = uridine + NH4(+). (2) 2'-deoxycytidine + H2O + H(+) = 2'-deoxyuridine + NH4(+)
- Upp, Uracil phosphoribosyltransferase (COG0035; EC 2.4.2.9): G4D54_RS01305 (WP_198290066.1, 208 aa)
  UMP + diphosphate = 5-phospho-alpha-D-ribose 1-diphosphate + uracil
- PyrR, Uracil phosphoribosyltransferase (COG2065; EC 2.4.2.9): G4D54_RS05700 (WP_002608091.1, 171 aa)
  UMP + diphosphate = 5-phospho-alpha-D-ribose 1-diphosphate + uracil
- Udk, Uridine kinase (COG0572; EC 2.7.1.48): G4D54_RS08120 (WP_233108956.1, 565 aa), G4D54_RS12125 (WP_002609264.1, 210 aa)
  (1) uridine + ATP = UMP + ADP + H(+). (2) cytidine + ATP = CMP + ADP + H(+)
- DeoA, Thymidine phosphorylase (COG0213; EC 2.4.2.4): G4D54_RS10010 (WP_002608975.1, 433 aa)
  thymidine + phosphate = 2-deoxy-alpha-D-ribose 1-phosphate + thymine
- NrdB, Ribonucleotide reductase beta subunit (COG0208; EC 1.17.4.1): G4D54_RS16265 (WP_002609536.1, 347 aa)
  a 2'-deoxyribonucleoside 5'-diphosphate + [thioredoxin]-disulfide + H2O = a ribonucleoside 5'-diphosphate + [thioredoxin]-dithiol
- NrdA, Ribonucleotide reductase alpha subunit (COG0209; EC 1.17.4.1): G4D54_RS16270 (WP_002609534.1, 838 aa)
  a 2'-deoxyribonucleoside 5'-diphosphate + [thioredoxin]-disulfide + H2O = a ribonucleoside 5'-diphosphate + [thioredoxin]-dithiol
- Tdk, Thymidine kinase (COG1435; EC 2.7.1.21): G4D54_RS01795 (WP_002607021.1, 197 aa)
  thymidine + ATP = dTMP + ADP + H(+)
- Udp, Uridine phosphorylase (COG2820; EC 2.4.2.3): G4D54_RS08455 (WP_050804742.1, 187 aa), G4D54_RS13230 (WP_002610615.1, 253 aa)
  uridine + phosphate = alpha-D-ribose 1-phosphate + uracil
- URH1, Pyrimidine-specific ribonucleoside hydrolase (COG1957; EC 3.2.2.8): G4D54_RS20100 (WP_002606009.1, 306 aa)
  a pyrimidine ribonucleoside + H2O = a pyrimidine nucleobase + D-ribose
Not found in this genome: SsnA (COG0402)
